Pathway: Riboflavin metabolism - Amaranthus tricolor (tampala)
KEGG pathway atri00740
Organism: Amaranthus tricolor (tampala) (Eukaryotes > Plants > Eudicots > Amaranth family)
Derived from the reference map by orthology, which does not show that the pathway is active here.
Class: Metabolism > Metabolism of cofactors and vitamins

## Riboflavin biosynthesis, plants and bacteria, GTP => riboflavin/FMN/FAD (module M00125, complete in this genome)
1) GTP => 2,5-Diamino-6-(5-phospho-D-ribosylamino)pyrimidin-4(3H)-one. GTP + 4 H2O <=> Formate + 2,5-Diamino-6-(5-phospho-D-ribosylamino)pyrimidin-4(3H)-one + 2 Orthophosphate (R00425, EC 3.5.4.25). Catalysed by 3,4-dihydroxy 2-butanone 4-phosphate synthase / GTP cyclohydrolase II: 130805213, 130800026, 130800051, 130813265.
2) 2,5-Diamino-6-(5-phospho-D-ribosylamino)pyrimidin-4(3H)-one => 5-Amino-6-(5'-phosphoribosylamino)uracil. 2,5-Diamino-6-(5-phospho-D-ribosylamino)pyrimidin-4(3H)-one + H2O <=> 5-Amino-6-(5'-phosphoribosylamino)uracil + Ammonia (R03459, EC 3.5.4.26). Catalysed by diaminohydroxyphosphoribosylaminopyrimidine deaminase / 5-amino-6-(5-phosphoribosylamino)uracil reductase: 130797008, 130811300, 130811303, 130800076.
3) 5-Amino-6-(5'-phosphoribosylamino)uracil => 5-Amino-6-(5'-phospho-D-ribitylamino)uracil. 5-Amino-6-(5'-phospho-D-ribitylamino)uracil + NADP+ <=> 5-Amino-6-(5'-phosphoribosylamino)uracil + NADPH + H+ (R03458, EC 1.1.1.193). Catalysed by diaminohydroxyphosphoribosylaminopyrimidine deaminase / 5-amino-6-(5-phosphoribosylamino)uracil reductase: 130797008, 130811300, 130811303, 130800076.
4) 5-Amino-6-(5'-phospho-D-ribitylamino)uracil => 5-Amino-6-(1-D-ribitylamino)uracil. 5-Amino-6-(5'-phospho-D-ribitylamino)uracil + H2O <=> 5-Amino-6-(1-D-ribitylamino)uracil + Orthophosphate (R07280, EC 3.1.3.104). Catalysed by FMN hydrolase / 5-amino-6-(5-phospho-D-ribitylamino)uracil phosphatase: 130796989, 130817878; 5-amino-6-(5-phospho-D-ribitylamino)uracil phosphatase: 130804856, 130799113.
5) New starting compound: D-Ribulose 5-phosphate => L-3,4-Dihydroxybutan-2-one 4-phosphate. D-Ribulose 5-phosphate <=> L-3,4-Dihydroxybutan-2-one 4-phosphate + Formate (R07281, EC 4.1.99.12). Catalysed by 3,4-dihydroxy 2-butanone 4-phosphate synthase / GTP cyclohydrolase II: 130805213, 130800026, 130800051, 130813265.
6) 5-Amino-6-(1-D-ribitylamino)uracil + L-3,4-Dihydroxybutan-2-one 4-phosphate => 6,7-Dimethyl-8-(D-ribityl)lumazine. 5-Amino-6-(1-D-ribitylamino)uracil + L-3,4-Dihydroxybutan-2-one 4-phosphate <=> 6,7-Dimethyl-8-(D-ribityl)lumazine + 2 H2O + Orthophosphate (R04457, EC 2.5.1.78). Catalysed by 6,7-dimethyl-8-ribityllumazine synthase: 130825569.
7) 6,7-Dimethyl-8-(D-ribityl)lumazine => Riboflavin. 2 6,7-Dimethyl-8-(D-ribityl)lumazine <=> Riboflavin + 5-Amino-6-(1-D-ribitylamino)uracil (R00066, EC 2.5.1.9). Catalysed by riboflavin synthase: 130818112, 130805107.
8) Riboflavin => FMN. ATP + Riboflavin <=> ADP + FMN (R00549, EC 2.7.1.26). Catalysed by riboflavin kinase / FMN hydrolase: 130820193, 130814932.
9) FMN => FAD. ATP + FMN <=> Diphosphate + FAD (R00161, EC 2.7.7.2). Catalysed by FAD synthetase: 130803298.

## Further reactions
- FMN => Riboflavin. FMN + H2O <=> Riboflavin + Orthophosphate (R00548, EC 3.1.3.102, 3.1.3.2). Catalysed by tartrate-resistant acid phosphatase type 5: 130797235; FMN hydrolase / 5-amino-6-(5-phospho-D-ribitylamino)uracil phosphatase: 130796989, 130817878; riboflavin kinase / FMN hydrolase: 130820193, 130814932.
- FAD => FMN. FAD + H2O <=> AMP + FMN (R00160, EC 3.6.1.18, 3.6.1.9). Catalysed by ectonucleotide pyrophosphatase/phosphodiesterase family member 1/3: 130824432, 130814907; ADP-ribose/FAD diphosphatase: 130814999.
- Prenol => Dimethylallyl phosphate. Prenol + ATP <=> Dimethylallyl phosphate + ADP (R12897, EC 2.7.1.-). Catalysed by hydroxyethylthiazole kinase: 130818164.

## Modules complete in this genome
- Riboflavin biosynthesis, plants and bacteria, GTP => riboflavin/FMN/FAD (M00125)
